A KEGG organism pathway
Organism: Desulfomarina profundi (Prokaryotes > Bacteria > Thermodesulfobacteriota > Desulfomarina)
Derived from the reference map by orthology, which does not show that the pathway is active here.

Reaction sequence 1:
(1) Phosphatidate => CDP-diacylglycerol. CTP + Phosphatidate <=> Diphosphate + CDP-diacylglycerol (R01799, EC 2.7.7.41). Catalysed by phosphatidate cytidylyltransferase: cdsA (DGMP_05020).
(2) CDP-diacylglycerol => Phosphatidylserine. CDP-diacylglycerol + L-Serine <=> CMP + Phosphatidylserine (R01800, EC 2.7.8.8). Catalysed by CDP-diacylglycerol---serine O-phosphatidyltransferase: DGMP_24160.
(3) Phosphatidylserine => Phosphatidylethanolamine. Phosphatidylserine <=> Phosphatidylethanolamine + CO2 (R02055, EC 4.1.1.65). Catalysed by phosphatidylserine decarboxylase: psd (DGMP_11300).

Further reactions:
Phosphatidylcholine => 1-Acyl-sn-glycero-3-phosphocholine. Phosphatidylcholine + H2O <=> 1-Acyl-sn-glycero-3-phosphocholine + Fatty acid (R01315, EC 3.1.1.4). Catalysed by phospholipase A1/A2: DGMP_31210.
Phosphatidylcholine => 2-Acyl-sn-glycero-3-phosphocholine. Phosphatidylcholine + H2O <=> 2-Acyl-sn-glycero-3-phosphocholine + Fatty acid (R01316, EC 3.1.1.32). Catalysed by phospholipase A1/A2: DGMP_31210.
sn-Glycero-3-phosphocholine => sn-Glycerol 3-phosphate + Choline. sn-Glycero-3-phosphocholine + H2O <=> Choline + sn-Glycerol 3-phosphate (R01030, EC 3.1.4.46). Catalysed by glycerophosphoryl diester phosphodiesterase: DGMP_18810, glpQ (DGMP_39680).
sn-Glycerol 3-phosphate <=> Glycerone phosphate. sn-Glycerol 3-phosphate + NAD+ <=> Glycerone phosphate + NADH + H+ (R00842, EC 1.1.1.94). Catalysed by glycerol-3-phosphate dehydrogenase (NAD(P)+): gpsA (DGMP_34200).
1-Acyl-sn-glycerol 3-phosphate => Phosphatidate. Phosphatidate + CoA <=> 1-Acyl-sn-glycerol 3-phosphate + Acyl-CoA (R02241, EC 2.3.1.51). Catalysed by 1-acyl-sn-glycerol-3-phosphate acyltransferase: DGMP_23750, DGMP_29920.
sn-Glycerol 3-phosphate <=> Glycerone phosphate. sn-Glycerol 3-phosphate + NADP+ <=> Glycerone phosphate + NADPH + H+ (R00844, EC 1.1.1.94). Catalysed by glycerol-3-phosphate dehydrogenase (NAD(P)+): gpsA.
sn-Glycerol 3-phosphate <=> Glycerone phosphate. sn-Glycerol 3-phosphate + FAD <=> Glycerone phosphate + FADH2 (R00848, EC 1.1.5.3). Catalysed by glycerol-3-phosphate dehydrogenase: DGMP_10110, DGMP_25580, glpD (DGMP_31100), DGMP_31180, glpA (DGMP_33170); glycerol-3-phosphate dehydrogenase subunit B: DGMP_31190.
sn-Glycerol 3-phosphate => 1-Acyl-sn-glycerol 3-phosphate. Acyl phosphate + sn-Glycerol 3-phosphate <=> 1-Acyl-sn-glycerol 3-phosphate + Orthophosphate (R12241, EC 2.3.1.275). Catalysed by acyl phosphate:glycerol-3-phosphate acyltransferase: plsY (DGMP_31530).
Phosphatidylserine => 2-Acyl-sn-glycero-3-phosphoserine. Phosphatidylserine + H2O <=> 2-Acyl-sn-glycero-3-phosphoserine + Fatty acid (R04034, EC 3.1.1.32). Catalysed by phospholipase A1/A2: DGMP_31210.
Phosphatidylethanolamine => 1-Acyl-sn-glycero-3-phosphoethanolamine. Phosphatidylethanolamine + H2O <=> 1-Acyl-sn-glycero-3-phosphoethanolamine + Fatty acid (R02053, EC 3.1.1.4). Catalysed by phospholipase A1/A2: DGMP_31210.
sn-Glycero-3-phosphoethanolamine => Ethanolamine + sn-Glycerol 3-phosphate. sn-Glycero-3-phosphoethanolamine + H2O <=> Ethanolamine + sn-Glycerol 3-phosphate (R01470, EC 3.1.4.46). Catalysed by glycerophosphoryl diester phosphodiesterase: DGMP_18810, glpQ.
Phosphatidylethanolamine => 2-Acyl-sn-glycero-3-phosphoethanolamine. Phosphatidylethanolamine + H2O <=> 2-Acyl-sn-glycero-3-phosphoethanolamine + Fatty acid (R02054, EC 3.1.1.32). Catalysed by phospholipase A1/A2: DGMP_31210.
2-Acyl-sn-glycero-3-phosphoethanolamine => Phosphatidylethanolamine. Acyl-[acyl-carrier protein] + 2-Acyl-sn-glycero-3-phosphoethanolamine <=> Acyl-carrier protein + Phosphatidylethanolamine (R04864, EC 2.3.1.40). Catalysed by acyl-[acyl-carrier-protein]-phospholipid O-acyltransferase / long-chain-fatty-acid--[acyl-carrier-protein] ligase: DGMP_29470.
CDP-diacylglycerol => Phosphatidylglycerophosphate. CDP-diacylglycerol + sn-Glycerol 3-phosphate <=> CMP + Phosphatidylglycerophosphate (R01801, EC 2.7.8.5). Catalysed by CDP-diacylglycerol---glycerol-3-phosphate 3-phosphatidyltransferase: DGMP_35830.
Phosphatidylglycerophosphate => Phosphatidylglycerol. Phosphatidylglycerophosphate + H2O <=> Phosphatidylglycerol + Orthophosphate (R02029, EC 3.1.3.27). Catalysed by phosphatidylglycerophosphatase A: DGMP_31620.
Phosphatidylglycerol => Cardiolipin. 2 Phosphatidylglycerol <=> Cardiolipin + Glycerol (R07390, EC 2.7.8.-). Catalysed by cardiolipin synthase A/B: clsA (DGMP_08590).

Compounds on the reference map, across all species:
Acyl-CoA; L-Serine; Acetaldehyde; sn-Glycerol 3-phosphate; Glycerone phosphate; Choline; Phosphatidylcholine; Ethanolamine; CDP-diacylglycerol; CDP-choline; Phosphatidylglycerol; Ethanolamine phosphate; Phosphatidylethanolamine; Phosphatidate; CDP-glycerol; CDP-ethanolamine; Choline phosphate; sn-Glycerol 1-phosphate; 1,2-Diacyl-sn-glycerol; sn-Glycero-3-phosphocholine; 1-Acyl-sn-glycerol 3-phosphate; 1-Phosphatidyl-D-myo-inositol; N-Methylethanolamine phosphate; sn-Glycero-3-phosphoethanolamine; Phosphatidyl-N-methylethanolamine; Acetylcholine; Phosphatidylserine; Acylglycerone phosphate; 1-Acylglycerophosphoinositol; L-Serine-phosphoethanolamine; Phosphatidylglycerophosphate; 2-Acyl-sn-glycerol 3-phosphate; 1-Acyl-sn-glycero-3-phosphocholine; 2-Acyl-sn-glycero-3-phosphocholine; Phosphatidyl-N-dimethylethanolamine; 1-Acyl-sn-glycero-3-phosphoethanolamine; 3-(O-Geranylgeranyl)-sn-glycerol 1-phosphate; 2,3-Bis-(O-geranylgeranyl)-sn-glycerol 1-phosphate; 2-Acyl-sn-glycero-3-phosphoethanolamine; 2-Acyl-sn-glycero-3-phosphoserine; Aminoacyl-phosphatidylglycerol; Cardiolipin; Triethanolamine; Diethanolamine; Phosphodimethylethanolamine; CDP-2,3-bis-(O-geranylgeranyl)-sn-glycerol; 1-Acyl-sn-glycero-3-phosphoserine; 1-Acyl-sn-glycero-3-phosphoglycerol; Monolysocardiolipin; Diacylglycerylhomoserine; Diacylglyceryl-N,N,N-trimethylhomoserine; 2,3-Bis-(O-geranylgeranyl)-sn-glycero-1-phospho-L-serine; 2,3-Bis-(O-phytanyl)-sn-glycerol 1-phosphate; Heptaprenylglyceryl phosphate; Heptaprenylglycerol; Diacetylheptaprenylglycerol

This pathway is Glycerophospholipid metabolism - Desulfomarina profundi.
KEGG pathway dbk00564
Class: Metabolism > Lipid metabolism

Modules complete in this genome:
Phosphatidylethanolamine (PE) biosynthesis, PA => PS => PE (M00093)

Related pathways:
Glycolysis / Gluconeogenesis; Glycine, serine and threonine metabolism; Glycerolipid metabolism; Inositol phosphate metabolism; Ether lipid metabolism; Pyruvate metabolism
